Target: Sestd1
Organism: Mus musculus (translated from human by orthology)
Evidence: text mining, prediction, high-throughput screens or automatic expansion of pathway diagrams; not curated as such by hand
Identifier: Q80UK0
Protein name: SEC14 domain and spectrin repeat-containing protein 1

Text-mined or predicted regulation:
1. Transcription factors without a cited paper, each regulates transcription of Sestd1: Cebpa, Ctcf, E2f4, Egr1, Fos, Foxa1, Gata2, Gata3, Hnf4a, Stat1, Tfap2c [PAZAR, DoRothEA confidence D]; Ehf, Elf3, Hmgn3, Hnf1b, Klf6, Terf1 [ReMap, DoRothEA confidence D]